A KEGG organism pathway
Organism: Bacteroides zhangwenhongii (Prokaryotes > Bacteria > Bacteroidota > Bacteroides)
Derived from the reference map by orthology, which does not show that the pathway is active here.
Only part of this genome's gene assignments is listed here.

## Reactions
L-Tyrosine <=> 3-(4-Hydroxyphenyl)pyruvate. L-Tyrosine + 2-Oxoglutarate <=> 3-(4-Hydroxyphenyl)pyruvate + L-Glutamate (R00734, EC 2.6.1.9). Catalysed by histidinol-phosphate aminotransferase: hisC (ACNOHN_20120).

Name of this pathway: Tyrosine metabolism - Bacteroides zhangwenhongii
KEGG pathway bza00350
Class: Metabolism > Amino acid metabolism
